A KEGG organism pathway
Organism: Thiobacillus sedimenti (Prokaryotes > Bacteria > Betaproteobacteria > Thiobacillus)
The steps and any description are KEGG's general ones. This genome's genes are matched to them by orthology.
Only part of this genome's gene assignments is listed here.

Reaction sequence 1
Step 1: 3-Phospho-D-glycerate <=> 3-Phosphonooxypyruvate. 3-Phospho-D-glycerate + NAD+ <=> 3-Phosphonooxypyruvate + NADH + H+ (R01513, EC 1.1.1.95). Catalysed by D-3-phosphoglycerate dehydrogenase / 2-oxoglutarate reductase: VA613_04815.
Step 2: 3-Phosphonooxypyruvate <=> O-Phospho-L-serine. O-Phospho-L-serine + 2-Oxoglutarate <=> 3-Phosphonooxypyruvate + L-Glutamate (R04173, EC 2.6.1.52). Catalysed by phosphoserine aminotransferase: serC (VA613_04810).
Step 3: O-Phospho-L-serine => L-Serine. O-Phospho-L-serine + H2O <=> L-Serine + Orthophosphate (R00582, EC 3.1.3.3). Catalysed by phosphoserine phosphatase: serB (VA613_08455).

Further reactions
* 4-Phospho-L-aspartate => L-Aspartate 4-semialdehyde. L-Aspartate 4-semialdehyde + Orthophosphate + NADP+ <=> 4-Phospho-L-aspartate + NADPH + H+ (R02291, EC 1.2.1.11). Catalysed by aspartate-semialdehyde dehydrogenase: asd (VA613_10565).
* O-Phospho-L-homoserine => L-Threonine. O-Phospho-L-homoserine + H2O <=> L-Threonine + Orthophosphate (R01466, EC 4.2.3.1). Catalysed by threonine synthase: thrC (VA613_04330).
* Glycine <=> L-Serine. 5,10-Methylenetetrahydrofolate + Glycine + H2O <=> Tetrahydrofolate + L-Serine (R00945, EC 2.1.2.1). Catalysed by glycine hydroxymethyltransferase: glyA (VA613_11820).
* L-Serine => Pyruvate. L-Serine <=> Pyruvate + Ammonia (R00220, EC 4.3.1.19). Catalysed by threonine dehydratase: ilvA (VA613_09410), ilvA (VA613_12580).
* Glycine + Lipoylprotein <=> [Protein]-S8-aminomethyldihydrolipoyllysine + CO2 (R03425, EC 1.4.4.2). Catalysed by glycine cleavage system P protein (glycine dehydrogenase) subunit 1: gcvPA (VA613_01060).
* [Protein]-S8-aminomethyldihydrolipoyllysine + Tetrahydrofolate <=> Dihydrolipoylprotein + 5,10-Methylenetetrahydrofolate + Ammonia (R04125, EC 2.1.2.10). Catalysed by glycine cleavage system T protein (aminomethyltransferase): gcvT (VA613_01070).
* L-Threonine => 2-Oxobutanoate. L-Threonine <=> 2-Oxobutanoate + Ammonia (R00996, EC 4.3.1.19). Catalysed by threonine dehydratase: ilvA.
* L-Serine => Phosphatidylserine. CDP-diacylglycerol + L-Serine <=> CMP + Phosphatidylserine (R01800, EC 2.7.8.8). Catalysed by CDP-diacylglycerol---serine O-phosphatidyltransferase: pssA (VA613_10925).
* L-Serine => L-Tryptophan. L-Serine + Indoleglycerol phosphate <=> L-Tryptophan + D-Glyceraldehyde 3-phosphate + H2O (R02722, EC 4.2.1.20). Catalysed by tryptophan synthase alpha chain: trpA (VA613_10535).
* 2-Phospho-D-glycerate <=> 3-Phospho-D-glycerate (R01518, EC 5.4.2.12). Catalysed by 2,3-bisphosphoglycerate-independent phosphoglycerate mutase: gpmI (VA613_12750).

Other genes on the map
* gcvH (VA613_01065): glycine cleavage system H protein [K02437]

This pathway is Glycine, serine and threonine metabolism - Thiobacillus sedimenti.
KEGG pathway tsw00260
Class: Metabolism > Amino acid metabolism

Modules complete in this genome
* Serine biosynthesis, glycerate-3P => serine (M00020)
